One subsystem of Path2Models BMID000000140865, a genome-scale metabolic model of Methanocaldococcus sp. (strain FS406-22): 2 reactions and 3 genes.
The model assigns no subsystems; reactions are grouped by the KEGG pathway of their KEGG reaction, so a group may be only a fragment of its pathway. Arrows are two-way because the pipeline did not curate directions.

- CoA + acetoacetyl-CoA(4-) <=> 2 acetyl-CoA(4-) in the intracellular. Acetyl-CoA:acetyl-CoA C-acetyltransferase (EC 2.3.1.16, 2.3.1.9), encoded by MFS40622_RS03695 [MFS40622_0741].
- L-lysinium(1+) <=> (3S)-3,6-diammoniohexanoate in the intracellular. L-Lysine 2,3-aminomutase (EC 5.4.3.2), encoded by MFS40622_RS05225 [MFS40622_1045] or MetaCyc_GI4H_1061_MONOMER.

Subsystem: Lysine degradation